Phytohormone action > signalling peptides > NCRP (non-cysteine-rich-peptide) category > GLV/RGF/CLEL-peptide activity > RGF-peptide receptor (RGFR)
Cardamine hirsuta, MapMan bin assignment (PLAZA 5.0)

Identifier: 11.10.1.8.2
Parent bin: Phytohormone action > signalling peptides > NCRP (non-cysteine-rich-peptide) category > GLV/RGF/CLEL-peptide activity

Genes assigned to this bin (5):
CARHR033550, CARHR099900, CARHR234120, CARHR269410, CARHR284640
